Organism: Pan troglodytes

Receptors in cell-cell communication lists:
ICAM3 (Intercellular adhesion molecule 3): listed by ConnectomeDB2025; inferred from the human pair; PMID 10721994

Ligand: CD209
Protein name: CD209 antigen